# ASNS
Organism: Homo sapiens
Evidence: text mining, prediction, high-throughput screens or automatic expansion of pathway diagrams; not curated as such by hand
Identifier: P08243
Protein name: Asparagine synthetase [glutamine-hydrolyzing]

Text-mined or predicted regulation:
CEBPA (CCAAT/enhancer-binding protein alpha) induces transcription of ASNS [GEREDB, PAZAR, DoRothEA confidence D; PMID 15048083]
Transcription factors without a cited paper, each regulates transcription of ASNS: CTCF, ETS1, FOS, HNF4A, RUNX1, SOX2, SPI1, STAT1 [PAZAR, DoRothEA confidence D]; SNAPC4 [ReMap, DoRothEA confidence D]; TFAP2C [HOCOMOCO, JASPAR, PAZAR, DoRothEA confidence C]